Butanoate metabolism - Bacillus zhangzhouensis
KEGG pathway bzh00650
Organism: Bacillus zhangzhouensis (Prokaryotes > Bacteria > Bacilli > Bacillus)
Genes are placed on KEGG's reference pathway by orthology. The organism may not use every step.
Only part of this genome's gene assignments is listed here.
Class: Metabolism > Carbohydrate metabolism

[GABA (gamma-Aminobutyrate) shunt (module M00027, partly present)]
1) L-Glutamate => 4-Aminobutanoate. Reaction R00261.
2) 4-Aminobutanoate <=> Succinate semialdehyde. 4-Aminobutanoate + 2-Oxoglutarate <=> Succinate semialdehyde + L-Glutamate (R01648, EC 2.6.1.19). Catalysed by 4-aminobutyrate aminotransferase / (S)-3-amino-2-methylpropionate transaminase / 5-aminovalerate transaminase: gabT (NF868_01900).
3) Succinate semialdehyde => Succinate. Succinate semialdehyde + NAD+ + H2O <=> Succinate + NADH + H+ (R00713, EC 1.2.1.16). Catalysed by succinate-semialdehyde dehydrogenase / glutarate-semialdehyde dehydrogenase: NF868_01910. Alternatively: Succinate semialdehyde + NADP+ + H2O <=> Succinate + NADPH + H+ (R00714, EC 1.2.1.16, 1.2.1.79). Catalysed by succinate-semialdehyde dehydrogenase / glutarate-semialdehyde dehydrogenase: NF868_01910.

[Further reactions]
Acetyl-CoA <=> Acetoacetyl-CoA. 2 Acetyl-CoA <=> CoA + Acetoacetyl-CoA (R00238, EC 2.3.1.9). Catalysed by acetyl-CoA C-acetyltransferase: NF868_10695.
Acetoacetyl-CoA <=> Acetoacetate. Acetoacetyl-CoA + Acetate <=> Acetoacetate + Acetyl-CoA (R01359, EC 2.8.3.8). Catalysed by acetate CoA/acetoacetate CoA-transferase alpha subunit: NF868_02855; acetate CoA/acetoacetate CoA-transferase beta subunit: NF868_02860.
Succinate <=> Fumarate. Quinone + Succinate <=> Hydroquinone + Fumarate (R02164, EC 1.3.5.1). Catalysed by succinate dehydrogenase flavoprotein subunit: sdhA (NF868_11700); succinate dehydrogenase iron-sulfur subunit: sdhB (NF868_11695).
Pyruvate => (S)-2-Acetolactate. (S)-2-Acetolactate + CO2 <=> 2 Pyruvate (R00226, EC 2.2.1.6). Catalysed by acetolactate synthase I/II/III large subunit: ilvB (NF868_11180), alsS (NF868_15235); acetolactate synthase I/III small subunit: ilvN (NF868_11175).
(S)-2-Acetolactate => (R)-Acetoin. (S)-2-Acetolactate <=> (R)-Acetoin + CO2 (R02948, EC 4.1.1.5). Catalysed by acetolactate decarboxylase: budA (NF868_15240).
(R)-Acetoin <=> (R,R)-Butane-2,3-diol. (R,R)-Butane-2,3-diol + NAD+ <=> (R)-Acetoin + NADH + H+ (R02946, EC 1.1.1.4). Catalysed by (R,R)-butanediol dehydrogenase / meso-butanediol dehydrogenase / diacetyl reductase: NF868_10595.
Diacetyl => (R)-Acetoin. (R)-Acetoin + NAD+ <=> Diacetyl + NADH + H+ (R02855, EC 1.1.1.303). Catalysed by (R,R)-butanediol dehydrogenase / meso-butanediol dehydrogenase / diacetyl reductase: NF868_10595.
Butanoyl-CoA <=> Butanoylphosphate. Butanoyl-CoA + Orthophosphate <=> CoA + Butanoylphosphate (R01174, EC 2.3.1.19). Catalysed by phosphate butyryltransferase: yqiS (NF868_09755).
Butanoyl-CoA <=> Butanoic acid. Butanoyl-CoA + Acetate <=> Butanoic acid + Acetyl-CoA (R01179, EC 2.8.3.8). Catalysed by acetate CoA/acetoacetate CoA-transferase alpha subunit: NF868_02855; acetate CoA/acetoacetate CoA-transferase beta subunit: NF868_02860.
Butanoic acid <=> Butanoylphosphate. ATP + Butanoic acid <=> ADP + Butanoylphosphate (R01688, EC 2.7.2.7). Catalysed by butyrate kinase: buk (NF868_09745).
(S)-3-Hydroxybutanoyl-CoA <=> Acetoacetyl-CoA. (S)-3-Hydroxybutanoyl-CoA + NAD+ <=> Acetoacetyl-CoA + NADH + H+ (R01975, EC 1.1.1.35). Catalysed by 3-hydroxyacyl-CoA dehydrogenase: NF868_13870.
meso-2,3-Butanediol <=> (S)-Acetoin. meso-2,3-Butanediol + NAD+ <=> (S)-Acetoin + NADH + H+ (R10504, EC 1.1.1.-). Catalysed by (R,R)-butanediol dehydrogenase / meso-butanediol dehydrogenase / diacetyl reductase: NF868_10595.
